# KHDRBS3
Organism: Homo sapiens
Evidence: text mining, prediction, high-throughput screens or automatic expansion of pathway diagrams; not curated as such by hand
Identifier: O75525
Protein name: KH domain-containing, RNA-binding, signal transduction-associated protein 3

Text-mined or predicted regulation:
1. AR (Androgen receptor) regulates transcription of KHDRBS3 [HTRIdb, ReMap, DoRothEA confidence D; PMID 20610535]
2. Transcription factors without a cited paper, each regulates transcription of KHDRBS3: BMAL1, CLOCK, ERG, FOXP1, HIF1A, HNF4G, MAFB, MYOD1, NCOA3, ONECUT1, PDX1, XBP1 [ReMap, DoRothEA confidence D]; CEBPA, E2F1, EGR1, ESR1, FOS, FOXA1, GATA2, GATA3, MITF, PRDM14, STAT1, TFAP2C, TP53 [PAZAR, DoRothEA confidence D]; CTCF [ENCODE-proximal, PAZAR, DoRothEA confidence D]; HNF4A [PAZAR, ReMap, DoRothEA confidence B]; TAF1 [ENCODE-proximal]